Nitrogen metabolism in Nocardioides halotolerans DSM 19273
Subsystem of EMBL GEMs Nocardioides halotolerans DSM 19273, a genome-scale metabolic model of Nocardioides halotolerans DSM 19273. It holds 5 reactions and 5 genes.
The model file names no subsystems; reactions are grouped by the subsystem or pathway that their identifiers have in BiGG, VMH, KEGG or MetaCyc, so a group may be only a fragment of its pathway.

reaction | equation | compartment | EC | gene rule | PMID
Allantoinase | Allantoin + H2O => Allantoate + H+ | cytosol | 3.5.2.5 | WP_028651875.1 | -
Carbamate kinase | ATP + CO2 + Ammonium <=> ADP + Carbamoyl phosphate + 2 H+ | cytosol | 2.7.2.2 | WP_051246311.1 or WP_084152284.1 | -
GLYCL 2 | CO2 + 5,10-Methylenetetrahydrofolate + NADH + Ammonium => Glycine + NAD+ + 5,6,7,8-Tetrahydrofolate | cytosol | 2.1.2.10 | WP_028652171.1 | -
Ferredoxin-nitrate reductase | 2 H+ + Nitrate + 2 Reduced ferredoxin => H2O + Nitrite + 2 Oxidized ferredoxin | cytosol | 1.7.7.2 | WP_051247330.1 | -
Ureidoglycolate hydrolase | 2 H+ + H2O + (-)-Ureidoglycolate => CO2 + Glyoxylate + 2 Ammonium | cytosol | 3.5.3.19 | - | -